Arginine and proline metabolism - Brevibacillus laterosporus
KEGG pathway blr00330
Organism: Brevibacillus laterosporus (Prokaryotes > Bacteria > Bacilli > Brevibacillus)
Genes are placed on KEGG's reference pathway by orthology. The organism may not use every step.
Class: Metabolism > Amino acid metabolism

Polyamine biosynthesis, arginine => agmatine => putrescine => spermidine (module M00133, complete in this genome):
1. L-Arginine => Agmatine. L-Arginine <=> Agmatine + CO2 (R00566, EC 4.1.1.19). Catalysed by arginine decarboxylase: BRLA_c035470.
2. Agmatine => Putrescine. Agmatine + H2O <=> Putrescine + Urea (R01157, EC 3.5.3.11). Catalysed by agmatinase: BRLA_c044790.
3. New starting compound: S-Adenosyl-L-methionine => S-Adenosylmethioninamine. S-Adenosyl-L-methionine + H+ <=> S-Adenosylmethioninamine + CO2 (R00178, EC 4.1.1.50). Catalysed by S-adenosylmethionine decarboxylase: BRLA_c035410.
4. S-Adenosylmethioninamine + Putrescine => Spermidine. S-Adenosylmethioninamine + Putrescine <=> 5'-Methylthioadenosine + Spermidine (R01920, EC 2.5.1.16). Catalysed by spermidine synthase: BRLA_c044800.

Proline metabolism (module M00972, complete in this genome):
1. L-Ornithine <=> L-Glutamate 5-semialdehyde. L-Ornithine + 2-Oxoglutarate <=> L-Glutamate 5-semialdehyde + L-Glutamate (R00667, EC 2.6.1.13). Catalysed by ornithine--oxo-acid transaminase: BRLA_c006230.
2. L-Glutamate 5-semialdehyde <=> (S)-1-Pyrroline-5-carboxylate. L-Glutamate 5-semialdehyde <=> (S)-1-Pyrroline-5-carboxylate + H2O (R03314). Non-enzymatic.
3. (S)-1-Pyrroline-5-carboxylate <=> L-Proline. L-Proline + NAD+ <=> (S)-1-Pyrroline-5-carboxylate + NADH + H+ (R01248, EC 1.5.1.2). Catalysed by pyrroline-5-carboxylate reductase: BRLA_c042080. Alternatively: L-Proline + NADP+ <=> (S)-1-Pyrroline-5-carboxylate + NADPH + H+ (R01251, EC 1.5.1.2). Catalysed by pyrroline-5-carboxylate reductase: BRLA_c042080.
4. L-Proline => (S)-1-Pyrroline-5-carboxylate. L-Proline + Quinone <=> (S)-1-Pyrroline-5-carboxylate + Hydroquinone (R01253, EC 1.5.5.2). Catalysed by proline dehydrogenase: BRLA_c006840.

Proline biosynthesis, glutamate => proline (module M00015, complete in this genome):
1. L-Glutamate => L-Glutamyl 5-phosphate. ATP + L-Glutamate <=> ADP + L-Glutamyl 5-phosphate (R00239, EC 2.7.2.11). Catalysed by glutamate 5-kinase: BRLA_c042060.
2. L-Glutamyl 5-phosphate => L-Glutamate 5-semialdehyde. L-Glutamate 5-semialdehyde + Orthophosphate + NADP+ <=> L-Glutamyl 5-phosphate + NADPH + H+ (R03313, EC 1.2.1.41). Catalysed by glutamate-5-semialdehyde dehydrogenase: BRLA_c042070.
3. L-Glutamate 5-semialdehyde <=> (S)-1-Pyrroline-5-carboxylate. L-Glutamate 5-semialdehyde <=> (S)-1-Pyrroline-5-carboxylate + H2O (R03314). Non-enzymatic.
4. (S)-1-Pyrroline-5-carboxylate <=> L-Proline. Reaction R01251 (BRLA_c042080), as in step 3 of module M00972.

Further reactions:
* N4-Acetylaminobutanal => 4-Acetamidobutanoate. N4-Acetylaminobutanal + NAD+ + H2O <=> 4-Acetamidobutanoate + NADH + H+ (R05050, EC 1.2.1.3). Catalysed by aldehyde dehydrogenase (NAD+): BRLA_c045100.
* L-Glutamate 5-semialdehyde => L-Glutamate. L-Glutamate 5-semialdehyde + NADP+ + H2O <=> L-Glutamate + NADPH + H+ (R13148, EC 1.2.1.88). Catalysed by 1-pyrroline-5-carboxylate dehydrogenase: BRLA_c005130.
* L-Arginine => L-Ornithine. L-Arginine + H2O <=> L-Ornithine + Urea (R00551, EC 3.5.3.1). Catalysed by arginase: BRLA_c002370.
* 4-Aminobutyraldehyde => 4-Aminobutanoate. 4-Aminobutyraldehyde + NADP+ + H2O <=> 4-Aminobutanoate + NADPH + H+ (R01986, EC 1.2.1.3). Catalysed by aldehyde dehydrogenase (NAD+): BRLA_c045100.
* 4-Aminobutyraldehyde => 4-Aminobutanoate. 4-Aminobutyraldehyde + NAD+ + H2O <=> 4-Aminobutanoate + NADH + H+ (R02549, EC 1.2.1.3). Catalysed by aldehyde dehydrogenase (NAD+): BRLA_c045100.
* Putrescine => N-Acetylputrescine. Acetyl-CoA + Putrescine <=> CoA + N-Acetylputrescine (R01154, EC 2.3.1.57). Catalysed by diamine N-acetyltransferase: BRLA_c030030.
* L-Glutamate 5-semialdehyde => L-Glutamate. L-Glutamate 5-semialdehyde + NAD+ + H2O <=> L-Glutamate + NADH + H+ (R00245, EC 1.2.1.88). Catalysed by 1-pyrroline-5-carboxylate dehydrogenase: BRLA_c005130.
* (S)-1-Pyrroline-5-carboxylate => L-Glutamate. (S)-1-Pyrroline-5-carboxylate + NAD+ + 2 H2O <=> L-Glutamate + NADH + H+ (R00707, EC 1.2.1.88). Catalysed by 1-pyrroline-5-carboxylate dehydrogenase: BRLA_c005130.
* L-Proline => Hydroxyproline. L-Proline + 2-Oxoglutarate + Oxygen <=> Hydroxyproline + Succinate + CO2 (R01252, EC 1.14.11.2). Catalysed by prolyl 4-hydroxylase: BRLA_c022970.
* L-1-Pyrroline-3-hydroxy-5-carboxylate => Hydroxyproline. Hydroxyproline + NAD+ <=> L-1-Pyrroline-3-hydroxy-5-carboxylate + NADH + H+ (R03291, EC 1.5.1.2). Catalysed by pyrroline-5-carboxylate reductase: BRLA_c042080.
* L-1-Pyrroline-3-hydroxy-5-carboxylate => Hydroxyproline. Hydroxyproline + NADP+ <=> L-1-Pyrroline-3-hydroxy-5-carboxylate + NADPH + H+ (R03293, EC 1.5.1.2). Catalysed by pyrroline-5-carboxylate reductase: BRLA_c042080.
* L-4-Hydroxyglutamate semialdehyde => L-erythro-4-Hydroxyglutamate. L-erythro-4-Hydroxyglutamate + NADH + H+ <=> L-4-Hydroxyglutamate semialdehyde + NAD+ + H2O (R05051, EC 1.2.1.88). Catalysed by 1-pyrroline-5-carboxylate dehydrogenase: BRLA_c005130.
* L-erythro-4-Hydroxyglutamate => (4R)-4-Hydroxy-2-oxoglutarate. L-erythro-4-Hydroxyglutamate + 2-Oxoglutarate <=> (4R)-4-Hydroxy-2-oxoglutarate + L-Glutamate (R05052, EC 2.6.1.1). Catalysed by aspartate aminotransferase: BRLA_c019660.
* L-erythro-4-Hydroxyglutamate => (4R)-4-Hydroxy-2-oxoglutarate. D-Aspartate + (4R)-4-Hydroxy-2-oxoglutarate <=> Oxaloacetate + L-erythro-4-Hydroxyglutamate (R05053, EC 2.6.1.21). Catalysed by D-alanine transaminase: BRLA_c016040.
* L-1-Pyrroline-3-hydroxy-5-carboxylate => L-erythro-4-Hydroxyglutamate. L-1-Pyrroline-3-hydroxy-5-carboxylate + NAD+ + 2 H2O <=> L-erythro-4-Hydroxyglutamate + NADH + H+ (R04444, EC 1.2.1.88). Catalysed by 1-pyrroline-5-carboxylate dehydrogenase: BRLA_c005130.
* L-1-Pyrroline-3-hydroxy-5-carboxylate => L-erythro-4-Hydroxyglutamate. L-1-Pyrroline-3-hydroxy-5-carboxylate + NADP+ + 2 H2O <=> L-erythro-4-Hydroxyglutamate + NADPH + H+ (R04445, EC 1.2.1.88). Catalysed by 1-pyrroline-5-carboxylate dehydrogenase: BRLA_c005130.
* Peptide => L-Proline. Peptide + H2O <=> L-Proline + Peptide (R00135, EC 3.4.11.5). Catalysed by proline iminopeptidase: BRLA_c008120.

Modules complete in this genome:
* Polyamine biosynthesis, arginine => agmatine => putrescine => spermidine (M00133)
* Proline biosynthesis, glutamate => proline (M00015)
* Proline degradation, proline => glutamate (M00970)
* Proline metabolism (M00972)
